Organism: Desmospora activa DSM 45169. Proteins placed by automatic annotation (unreviewed entries).

Sub-pathway: iminoaspartate from L-aspartate (oxidase route)
Step 1 of 1: L-aspartate oxidase (EC 1.4.3.16). Genes: C8J48_2682 (A0A2T4ZDS2)
  L-aspartate + O2 = iminosuccinate + H2O2 [RHEA:25876]

Sub-pathway: nicotinate D-ribonucleotide from nicotinate
Step 1 of 1: nicotinate phosphoribosyltransferase (EC 6.3.4.21). Genes: C8J48_2377 (A0A2T4ZCY8)
  5-phospho-alpha-D-ribose 1-diphosphate + nicotinate + ATP + H2O = nicotinate beta-D-ribonucleotide + ADP + phosphate + diphosphate [RHEA:36163]

Sub-pathway: quinolinate from L-kynurenine
Step 2 of 3: kynureninase (EC 3.7.1.3). Genes: kynU (C8J48_1592, A0A2T4ZAT2)
  L-kynurenine + H2O = anthranilate + L-alanine + H(+) [RHEA:16813]
  3-hydroxy-L-kynurenine + H2O = 3-hydroxyanthranilate + L-alanine + H(+) [RHEA:25143]

Sub-pathway: quinolinate from iminoaspartate
Step 1 of 1: quinolinate synthase (EC 2.5.1.72). Genes: nadA (C8J48_2680, A0A2T4ZDR6)
  iminosuccinate + dihydroxyacetone phosphate = quinolinate + phosphate + 2 H2O + H(+) [RHEA:25888]

Sub-pathway: nicotinate D-ribonucleotide from quinolinate
Step 1 of 1: nicotinate-nucleotide diphosphorylase (carboxylating) (EC 2.4.2.19). Genes: C8J48_2681 (A0A2T4ZDV1)
  nicotinate beta-D-ribonucleotide + CO2 + diphosphate = quinolinate + 5-phospho-alpha-D-ribose 1-diphosphate + 2 H(+) [RHEA:12733]

Sub-pathway: deamido-NAD(+) from nicotinate D-ribonucleotide
Step 1 of 1: nicotinate-nucleotide adenylyltransferase (EC 2.7.7.18). Genes: nadD (C8J48_2176, A0A2T4ZCF8)
  nicotinate beta-D-ribonucleotide + ATP + H(+) = deamido-NAD(+) + diphosphate [RHEA:22860]

Sub-pathway: NAD(+) from deamido-NAD(+) (ammonia route)
Step 1 of 1: NAD(+) synthase (EC 6.3.1.5). Genes: nadE (C8J48_3618, A0A2T4Z0L7)
  deamido-NAD(+) + NH4(+) + ATP = AMP + diphosphate + NAD(+) + H(+) [RHEA:21188]

Pathway: NAD(+) biosynthesis (cofactor biosynthesis) in Desmospora activa DSM 45169.
